LXR-mediated signaling

Organism: Mus musculus
Source: Reactome R-MMU-9024446; GO: intracellular receptor signaling pathway (GO:0030522)

Inferred computationally, by protein orthology, from the curated human pathway; names of forms and residue numbers follow that pathway's proteins.

PMID: 7744246, 14572640, 12538758, 12449021, 9199332, 16024918, 25786697, 19258656, 12454263, 12819202, 19837721, 22370853, 9874807, 16923397, 18063918, 22541735, 15499180, 16511593, 11790787, 24666673, 16871576, 17107947, 28067791

Part of: Signaling by Nuclear Receptors
Child pathways:
- LXRs regulate gene expression linked to cholesterol transport and efflux
- LXRs regulate gene expression to control bile acid homeostasis

Genes (sub-pathways included) (13): Abca1, Ep300, Gps2, Hdac3, Ncoa1, Ncor1, Ncor2, Nr1h2, Nr1h3, Rxra, Rxrb, Tbl1x, Tbl1xr1